Organism: Manihot esculenta
Source: PlantRegMap
Method: promoter motif matches that lie in conserved elements or pass the FunTFBS conservation filter

Targets with a functional binding site (FunTFBS) (3):
Manes.01G009500, Manes.15G049500, Manes.17G118500

Targets with a motif in a conserved element (26):
Manes.17G064700, Manes.17G061700, Manes.03G087000, Manes.05G117600, Manes.05G171600, Manes.11G032800, Manes.18G106400, Manes.01G047100, Manes.04G107700, Manes.01G204100, Manes.14G084100, Manes.09G029100, Manes.15G186300, Manes.18G044900, Manes.02G180000, Manes.03G079100, Manes.13G134800, Manes.04G065000, Manes.S090900, Manes.16G040600, Manes.03G044100, Manes.03G057100, Manes.05G139200, Manes.05G180600, Manes.12G077300,
Manes.16G083900

Regulon: Manes.03G023000 targets
